N(7)-methylguanine-tRNA biosynthesis in Actinacidiphila alni

Class: tRNA modification. Proteins placed by automatic annotation (unreviewed entries).

Member: tRNA (guanine(46)-N(7))-methyltransferase (EC 2.1.1.33). Genes: trmB (SAMN05216251_11710, A0A1I2JBY2)
  guanosine(46) in tRNA + S-adenosyl-L-methionine = N(7)-methylguanosine(46) in tRNA + S-adenosyl-L-homocysteine [RHEA:42708]
